L-serine biosynthesis in Rosistilla oblonga

Class: Amino-acid biosynthesis. Proteins placed by automatic annotation (unreviewed entries).

Sub-pathway: L-serine from 3-phospho-D-glycerate
Step 1 of 3: phosphoglycerate dehydrogenase (EC 1.1.1.95); 2-oxoglutarate reductase (EC 1.1.1.399). Genes: serA_1 (Mal33_09700, A0A518IPK2)
  (2R)-3-phosphoglycerate + NAD(+) = 3-phosphooxypyruvate + NADH + H(+) [RHEA:12641]
  (R)-2-hydroxyglutarate + NAD(+) = 2-oxoglutarate + NADH + H(+) [RHEA:49612]
Step 2 of 3: phosphoserine transaminase (EC 2.6.1.52). Genes: serC (Mal33_09690, A0A518IPH6)
  O-phospho-L-serine + 2-oxoglutarate = 3-phosphooxypyruvate + L-glutamate [RHEA:14329]
  4-(phosphooxy)-L-threonine + 2-oxoglutarate = (R)-3-hydroxy-2-oxo-4-phosphooxybutanoate + L-glutamate [RHEA:16573]
